Two-component system - Clostridium gasigenes
KEGG pathway cgas02020
Organism: Clostridium gasigenes (Prokaryotes > Bacteria > Clostridia > Clostridium)
Derived from the reference map by orthology, which does not show that the pathway is active here.
Class: Environmental Information Processing > Signal transduction

## Interactions and regulation (reference wiring, genes placed by orthology)
* Orthophosphate is linked to J1C67_17485 [phoR] (relation type not given).
* J1C67_17485 [phoR] activates J1C67_08305 [phoB1]/J1C67_17490 [phoB1] by phosphorylation.
* Potassium cation activates J1C67_05650 [kdpD].
* J1C67_12485 [liaR] induces expression of J1C67_12485 [liaR].
* J1C67_10515 [rpoN] induces expression of J1C67_04070 [pilA].
* The complex of J1C67_01045 [cheA] + J1C67_02990 [mcp] group (J1C67_02990 [mcp], J1C67_05860 [mcp], J1C67_07690 [mcp], J1C67_07720 [mcp], J1C67_07765 [mcp], J1C67_07920 [mcp], J1C67_07925 [mcp], J1C67_07930 [mcp], J1C67_08645 [mcp], J1C67_10655 [mcp], J1C67_11050 [mcp], J1C67_11780 [mcp], J1C67_11950 [mcp], J1C67_13050 [mcp], J1C67_13365 [mcp], J1C67_13425 [mcp], J1C67_18690 [mcp]) + J1C67_01030 [cheW]/J1C67_01065 [cheW] activates J1C67_01035 [cheY] and J1C67_01055 [cheB] by phosphorylation.
* J1C67_01055 [cheB] inhibits J1C67_02990 [mcp] group by demethylation.
* J1C67_01050 [cheR] activates J1C67_02990 [mcp] group by methylation.
* J1C67_10580 [vanSB]/J1C67_14055 [vanSB] activates J1C67_10025 [vanRB]/J1C67_10575 [vanRB] by phosphorylation.
* J1C67_10025 [vanRB]/J1C67_10575 [vanRB] induces expression of J1C67_08425 [vanY]/J1C67_14275 [vanY]/J1C67_15675 [vanY].
* J1C67_01670 [arlS]/J1C67_07645 [arlS] activates J1C67_01675 [arlR]/J1C67_07640 [arlR] by phosphorylation.
* J1C67_02070 [nisK] activates J1C67_02075 [nisR] by phosphorylation.
* J1C67_02075 [nisR] induces expression of J1C67_02070 [nisK], J1C67_02075 [nisR], J1C67_02095 [nisF], J1C67_02090 [nisE] and J1C67_02085 [nisG].
* J1C67_07835 [malR] induces expression of J1C67_07845 [ME2]/J1C67_18840 [ME2] and J1C67_07840 [maeN].
* J1C67_12470 [agrD] is linked to J1C67_11375 [agrC] via AIP-1/AIP-2/AIP-3.
* Pyruvate activates J1C67_15720 [pyrS].
* J1C67_15720 [pyrS] activates J1C67_15725 [pyrR] by phosphorylation.
* J1C67_06540 [yesM]/J1C67_07785 [yesM]/J1C67_08775 [yesM] activates J1C67_06545 [yesN]/J1C67_08780 [yesN] by phosphorylation.
* flgM inhibits J1C67_00810 [fliA].

## Genes
* J1C67_17485: HAMP domain-containing protein [K07636; EC 2.7.13.3]
* J1C67_08305: response regulator transcription factor [K07658]
* J1C67_17490: response regulator transcription factor [K07658]
* J1C67_17475: phosphate ABC transporter substrate-binding protein [K02040]
* J1C67_17480: phosphate ABC transporter substrate-binding protein [K02040]
* J1C67_03740: trypsin-like peptidase domain-containing protein [K04771; EC 3.4.21.107]
* J1C67_00935: flagellin [K02406]
* J1C67_00960: flagellin [K02406]
* J1C67_00810: FliA/WhiG family RNA polymerase sigma factor [K02405]
* J1C67_00865: motility protein A [K02556]
* motA (J1C67_18355): flagellar motor stator protein MotA [K02556]
* J1C67_05650: universal stress protein [K07646; EC 2.7.13.3]
* kdpA (J1C67_05630): potassium-transporting ATPase subunit A [K01546]
* kdpB (J1C67_05625): potassium-transporting ATPase subunit KdpB [K01547; EC 7.2.2.6]
* kdpC (J1C67_05620): potassium-transporting ATPase subunit KdpC [K01548]
* J1C67_10880: response regulator transcription factor [K07668]
* dnaA (J1C67_06105): chromosomal replication initiator protein DnaA [K02313]
* J1C67_09160: ABC transporter ATP-binding protein [K11631]
* J1C67_09165: ABC transporter permease [K11632]
* J1C67_09195: sensor histidine kinase [K19081; EC 2.7.13.3]
* dltA (J1C67_09495): D-alanine--poly(phosphoribitol) ligase subunit DltA [K03367; EC 6.1.1.13]
* dltB (J1C67_09500): D-alanyl-lipoteichoic acid biosynthesis protein DltB [K03739]
* dltC (J1C67_09505): D-alanine--poly(phosphoribitol) ligase subunit DltC [K14188; EC 6.1.1.13]
* dltD (J1C67_09490): D-alanyl-lipoteichoic acid biosynthesis protein DltD [K03740]
* mprF (J1C67_08990): bifunctional lysylphosphatidylglycerol flippase/synthetase MprF [K14205; EC 2.3.2.3]
* mprF (J1C67_08995): bifunctional lysylphosphatidylglycerol flippase/synthetase MprF [K14205; EC 2.3.2.3]
* J1C67_08365: sensor histidine kinase [K11633; EC 2.7.13.3]
* J1C67_10580: HAMP domain-containing histidine kinase [K18345; EC 2.7.13.3]
* J1C67_14055: two-component sensor histidine kinase [K18345; EC 2.7.13.3]
* J1C67_10025: response regulator transcription factor [K18344]
* J1C67_10575: response regulator transcription factor [K18344]
* J1C67_08425: M15 family metallopeptidase [K07260; EC 3.4.17.14]
* J1C67_14275: M15 family metallopeptidase [K07260; EC 3.4.17.14]
* J1C67_15675: M15 family metallopeptidase [K07260; EC 3.4.17.14]
* J1C67_01670: GHKL domain-containing protein [K18940; EC 2.7.13.3]
* J1C67_07645: HAMP domain-containing histidine kinase [K18940; EC 2.7.13.3]
* J1C67_01675: response regulator transcription factor [K18941]
* J1C67_07640: response regulator transcription factor [K18941]
* J1C67_02070: HAMP domain-containing histidine kinase [K20487; EC 2.7.13.3]
* J1C67_02075: response regulator transcription factor [K20488]
* J1C67_02095: lantibiotic protection ABC transporter ATP-binding protein [K20490]
* J1C67_02090: lantibiotic immunity ABC transporter MutE/EpiE family permease subunit [K20491]
* J1C67_02085: lantibiotic immunity ABC transporter MutG family permease subunit [K20492]
* J1C67_05635: response regulator [K02490]
* spo0A (J1C67_14780): sporulation transcription factor Spo0A [K07699]
* J1C67_07835: response regulator [K11615]
* J1C67_07845: NAD-dependent malic enzyme [K00027; EC 1.1.1.38]
* J1C67_18840: NAD-dependent malic enzyme [K00027; EC 1.1.1.38]
* J1C67_07840: 2-hydroxycarboxylate transporter family protein [K11616]
* J1C67_11370: accessory gene regulator B family protein [K07813]
* J1C67_11805: accessory gene regulator B family protein [K07813]
* J1C67_12465: accessory gene regulator B family protein [K07813]
* J1C67_12470: cyclic lactone autoinducer peptide [K07800]
* J1C67_11375: GHKL domain-containing protein [K07706; EC 2.7.13.3]
* J1C67_15720: histidine kinase [K27884; EC 2.7.13.3]
* J1C67_15725: response regulator transcription factor [K27885]
* uhpT (J1C67_08325): hexose-6-phosphate:phosphate antiporter [K07784]
* csrA (J1C67_00990): carbon storage regulator CsrA [K03563]
* J1C67_12480: sensor histidine kinase [K07777; EC 2.7.13.3]
* J1C67_12485: response regulator transcription factor [K11618]
* J1C67_04390: P-II family nitrogen regulator [K04751]
* J1C67_05715: glutamine synthetase [K01915; EC 6.3.1.2]
* glnA (J1C67_12950): type I glutamate--ammonia ligase [K01915; EC 6.3.1.2]
* J1C67_05800: 3-oxoacid CoA-transferase subunit A [K01034; EC 2.8.3.8, 2.8.3.9]
* J1C67_05795: 3-oxoacid CoA-transferase subunit B [K01035; EC 2.8.3.8, 2.8.3.9]
* J1C67_03535: acetyl-CoA C-acetyltransferase [K00626; EC 2.3.1.9]
* J1C67_10515: RNA polymerase factor sigma-54 [K03092]
* J1C67_04070: type II secretion system protein [K02650]
* J1C67_05640: PAS domain-containing protein [K11383; EC 2.7.13.3]
* J1C67_12240: hydrogenase small subunit [K06282; EC 1.12.99.6]
* J1C67_12245: nickel-dependent hydrogenase large subunit [K06281; EC 1.12.99.6]
* J1C67_01050: protein-glutamate O-methyltransferase CheR [K00575; EC 2.1.1.80]
* J1C67_02990: methyl-accepting chemotaxis protein [K03406]
* J1C67_05860: methyl-accepting chemotaxis protein [K03406]
* J1C67_07690: methyl-accepting chemotaxis protein [K03406]
* J1C67_07720: methyl-accepting chemotaxis protein [K03406]
* J1C67_07765: methyl-accepting chemotaxis protein [K03406]
* J1C67_07920: methyl-accepting chemotaxis protein [K03406]
* J1C67_07925: methyl-accepting chemotaxis protein [K03406]
* J1C67_07930: methyl-accepting chemotaxis protein [K03406]
* J1C67_08645: methyl-accepting chemotaxis protein [K03406]
* J1C67_10655: methyl-accepting chemotaxis protein [K03406]
* J1C67_11050: methyl-accepting chemotaxis protein [K03406]
* J1C67_11780: methyl-accepting chemotaxis protein [K03406]
* J1C67_11950: methyl-accepting chemotaxis protein [K03406]
* J1C67_13050: methyl-accepting chemotaxis protein [K03406]
* J1C67_13365: methyl-accepting chemotaxis protein [K03406]
* J1C67_13425: chemotaxis protein [K03406]
* J1C67_18690: methyl-accepting chemotaxis protein [K03406]
* J1C67_01030: chemotaxis protein CheW [K03408]
* J1C67_01065: purine-binding chemotaxis protein CheW [K03408]
* J1C67_01045: chemotaxis protein CheA [K03407; EC 2.7.13.3]
* J1C67_01035: response regulator [K03413]
* J1C67_01055: chemotaxis protein CheB [K03412; EC 3.1.1.61, 3.5.1.44]
* glsA (J1C67_13015): glutaminase A [K01425; EC 3.5.1.2]
* J1C67_06540: histidine kinase [K07718; EC 2.7.13.3]
* J1C67_07785: sensor histidine kinase [K07718; EC 2.7.13.3]
* J1C67_08775: histidine kinase [K07718; EC 2.7.13.3]
* J1C67_06545: response regulator [K07720]
* J1C67_08780: response regulator transcription factor [K07720]
* wecB (J1C67_03540): UDP-N-acetylglucosamine 2-epimerase (non-hydrolyzing) [K01791; EC 5.1.3.14]
* wecB (J1C67_09625): UDP-N-acetylglucosamine 2-epimerase (non-hydrolyzing) [K01791; EC 5.1.3.14]
* J1C67_09620: nucleotide sugar dehydrogenase [K02472; EC 1.1.1.336]
* flgM (J1C67_01015): flagellar biosynthesis anti-sigma factor FlgM [K02398]
* J1C67_02080: NisI/SpaI family lantibiotic immunity lipoprotein
* J1C67_10030: sensor histidine kinase
* J1C67_10480: response regulator transcription factor
* J1C67_11570: methyl-accepting chemotaxis protein
* J1C67_18330: response regulator transcription factor
